L-methionine biosynthesis via de novo pathway in Helicobacter bilis ATCC 43879

Class: Amino-acid biosynthesis. Proteins placed by automatic annotation (unreviewed entries).

Sub-pathway: L-homoserine from L-aspartate
Step 1 of 3: aspartate kinase (EC 2.7.2.4). Genes: HRAG_01805 (C3XIA9)
  L-aspartate + ATP = 4-phospho-L-aspartate + ADP [RHEA:23776]
Step 2 of 3: aspartate-semialdehyde dehydrogenase (EC 1.2.1.11). Genes: asd (HRAG_01594, C3XHP8)
  L-aspartate 4-semialdehyde + phosphate + NADP(+) = 4-phospho-L-aspartate + NADPH + H(+) [RHEA:24284]
Step 3 of 3: homoserine dehydrogenase (EC 1.1.1.3). Genes: HRAG_01811 (C3XIB5)
  L-homoserine + NADP(+) = L-aspartate 4-semialdehyde + NADPH + H(+) [RHEA:15761]

Sub-pathway: O-acetyl-L-homoserine from L-homoserine
Step 1 of 1: homoserine O-acetyltransferase (EC 2.3.1.31). Genes: metAA (HRAG_00121, C3XDH5)
  L-homoserine + acetyl-CoA = O-acetyl-L-homoserine + CoA [RHEA:13701]

Not placed at a step:
Other members. Genes: HRAG_01310 (C3XGW4)
